Organism: Amborella trichopoda
Source: MapMan bin assignment (PLAZA 5.0)

Genes assigned to this bin (5):
ATR0691G021, ATR0800G034, ATR0824G279, ATR1088G007, ATR1145G060

MapMan bin: Protein modification > phosphorylation > TKL protein kinase superfamily > protein kinase (LRR-I)
Identifier: 18.4.1.1
Parent bin: Protein modification > phosphorylation > TKL protein kinase superfamily
